Transport, Inner Membrane in Desulfosporosinus meridiei DSM 13257
Subsystem of EMBL GEMs Desulfosporosinus meridiei DSM 13257, a genome-scale metabolic model of Desulfosporosinus meridiei DSM 13257. It holds 99 reactions and 50 genes.
The model file names no subsystems; reactions are grouped by the subsystem or pathway that their identifiers have in BiGG, VMH, KEGG or MetaCyc, so a group may be only a fragment of its pathway.

- 1,2-Diacyl-sn-glycerol (ditetradec-7-enoyl, n-C14:1) [periplasm] -> 1,2-Diacyl-sn-glycerol (ditetradec-7-enoyl, n-C14:1) [cytosol]. 1,2 diacylglycerol transport via flipping (periplasm to cytoplasm, n-C14:1), no gene assigned.
- 1,2-Diacyl-sn-glycerol (dioctadec-11-enoyl, n-C18:1) [periplasm] -> 1,2-Diacyl-sn-glycerol (dioctadec-11-enoyl, n-C18:1) [cytosol]. 1,2 diacylglycerol transport via flipping (periplasm to cytoplasm, n-C18:1), no gene assigned.
- 2-Acyl-sn-glycero-3-phosphoethanolamine (n-C12:0) [periplasm] -> 2-Acyl-sn-glycero-3-phosphoethanolamine (n-C12:0) [cytosol]. 2-Acyl-sn-glycero-3-phosphoethanolamine (n-C12:0) transporter via facilitated diffusion (periplasm), no gene assigned.
- 2-Acyl-sn-glycero-3-phosphoethanolamine (n-C14:0) [periplasm] -> 2-Acyl-sn-glycero-3-phosphoethanolamine (n-C14:0) [cytosol]. 2-Acyl-sn-glycero-3-phosphoethanolamine (n-C14:0) transporter via facilitated diffusion (periplasm), no gene assigned.
- 2-Acyl-sn-glycero-3-phosphoethanolamine (n-C14:1) [periplasm] -> 2-Acyl-sn-glycero-3-phosphoethanolamine (n-C14:1) [cytosol]. 2-Acyl-sn-glycero-3-phosphoethanolamine (n-C14:1) transporter via facilitated diffusion (periplasm), no gene assigned.
- 2-Acyl-sn-glycero-3-phosphoethanolamine (n-C16:0) [periplasm] -> 2-Acyl-sn-glycero-3-phosphoethanolamine (n-C16:0) [cytosol]. 2-Acyl-sn-glycero-3-phosphoethanolamine (n-C16:0) transporter via facilitated diffusion (periplasm), no gene assigned.
- 2-Acyl-sn-glycero-3-phosphoethanolamine (n-C16:1) [periplasm] -> 2-Acyl-sn-glycero-3-phosphoethanolamine (n-C16:1) [cytosol]. 2-Acyl-sn-glycero-3-phosphoethanolamine (n-C16:1) transporter via facilitated diffusion (periplasm), no gene assigned.
- 2-Acyl-sn-glycero-3-phosphoethanolamine (n-C18:0) [periplasm] -> 2-Acyl-sn-glycero-3-phosphoethanolamine (n-C18:0) [cytosol]. 2-Acyl-sn-glycero-3-phosphoethanolamine (n-C18:0) transporter via facilitated diffusion (periplasm), no gene assigned.
- 2-Acyl-sn-glycero-3-phosphoethanolamine (n-C18:1) [periplasm] -> 2-Acyl-sn-glycero-3-phosphoethanolamine (n-C18:1) [cytosol]. 2-Acyl-sn-glycero-3-phosphoethanolamine (n-C18:1) transporter via facilitated diffusion (periplasm), no gene assigned.
- 2-Acyl-sn-glycero-3-phosphoglycerol (n-C12:0) [periplasm] -> 2-Acyl-sn-glycero-3-phosphoglycerol (n-C12:0) [cytosol]. 2-Acyl-sn-glycero-3-phosphoglycerol (n-C12:0) transporter via facilitated diffusion (periplasm), no gene assigned.
- 2-Acyl-sn-glycero-3-phosphoglycerol (n-C14:0) [periplasm] -> 2-Acyl-sn-glycero-3-phosphoglycerol (n-C14:0) [cytosol]. 2-Acyl-sn-glycero-3-phosphoglycerol (n-C14:0) transporter via facilitated diffusion (periplasm), no gene assigned.
- 2-Acyl-sn-glycero-3-phosphoglycerol (n-C14:1) [periplasm] -> 2-Acyl-sn-glycero-3-phosphoglycerol (n-C14:1) [cytosol]. 2-Acyl-sn-glycero-3-phosphoglycerol (n-C14:1) transporter via facilitated diffusion (periplasm), no gene assigned.
- 2-Acyl-sn-glycero-3-phosphoglycerol (n-C16:0) [periplasm] -> 2-Acyl-sn-glycero-3-phosphoglycerol (n-C16:0) [cytosol]. 2-Acyl-sn-glycero-3-phosphoglycerol (n-C16:0) transporter via facilitated diffusion (periplasm), no gene assigned.
- 2-Acyl-sn-glycero-3-phosphoglycerol (n-C16:1) [periplasm] -> 2-Acyl-sn-glycero-3-phosphoglycerol (n-C16:1) [cytosol]. 2-Acyl-sn-glycero-3-phosphoglycerol (n-C16:1) transporter via facilitated diffusion (periplasm), no gene assigned.
- 2-Acyl-sn-glycero-3-phosphoglycerol (n-C18:0) [periplasm] -> 2-Acyl-sn-glycero-3-phosphoglycerol (n-C18:0) [cytosol]. 2-Acyl-sn-glycero-3-phosphoglycerol (n-C18:0) transporter via facilitated diffusion (periplasm), no gene assigned.
- 2-Acyl-sn-glycero-3-phosphoglycerol (n-C18:1) [periplasm] -> 2-Acyl-sn-glycero-3-phosphoglycerol (n-C18:1) [cytosol]. 2-Acyl-sn-glycero-3-phosphoglycerol (n-C18:1) transporter via facilitated diffusion (periplasm), no gene assigned.
- Sodium [periplasm] + 3-Methylbutanoic acid [periplasm] -> Sodium [cytosol] + 3-Methylbutanoic acid [cytosol]. Na+/Isovalerate symport (periplasm), no gene assigned.
- H+ [periplasm] + 4-Hydroxyphenylacetate [periplasm] -> H+ [cytosol] + 4-Hydroxyphenylacetate [cytosol]. 4 hydroxyphenylacetate transport in via proton symport periplasm, encoded by WP_014903521.1 or WP_014904248.1.
- Adenine [periplasm] + H+ [periplasm] <-> Adenine [cytosol] + H+ [cytosol]. Adenine transport via proton symport (reversible) (periplasm), encoded by WP_014902241.1.
- ATP [cytosol] + H2O [cytosol] + D-Alanyl-D-alanine [periplasm] -> ADP [cytosol] + D-Alanyl-D-alanine [cytosol] + H+ [cytosol] + Phosphate [cytosol]. D-alanyl-D-alanine (DalaDala) transport via ABC system (periplasm), encoded by WP_014903870.1 and WP_014905119.1 and WP_014905121.1 and WP_014905122.1 and WP_014905123.1.
- ATP [cytosol] + H2O [cytosol] + L-Arginine [periplasm] -> ADP [cytosol] + L-Arginine [cytosol] + H+ [cytosol] + Phosphate [cytosol]. L-arginine transport via ABC system (periplasm) (EC 3.6.3.21), encoded by WP_014905246.1 and WP_014905247.1.
- Arsenite [cytosol] + Sodium [periplasm] -> Sodium [cytosol] + Arsenite [periplasm]. Arsenite transporter via sodium antiport (periplasm), encoded by WP_014903132.1.
- Arsenite [cytosol] + ATP [cytosol] + H2O [cytosol] -> ADP [cytosol] + H+ [cytosol] + Phosphate [cytosol] + Arsenite [periplasm]. Arsenite efflux via ATP hydrolysis (periplasm) (EC 3.6.3.16), encoded by WP_014902593.1.
- Butyrate (n-C4:0) [periplasm] + H+ [periplasm] <-> Butyrate (n-C4:0) [cytosol] + H+ [cytosol]. Butyrate transport via proton symport, reversible (periplasm), no gene assigned.
- H+ [periplasm] + Benzoate [periplasm] -> H+ [cytosol] + Benzoate [cytosol]. Benzoate transport in via proton symport (periplasm), encoded by WP_014901441.1.
- ATP [cytosol] + H2O [cytosol] + Cys-Gly [periplasm] -> ADP [cytosol] + Cys-Gly [cytosol] + H+ [cytosol] + Phosphate [cytosol]. L-Cysteinylglycine (Cys-Gly) transport via ABC system (periplasm), encoded by WP_014903870.1 and WP_014905119.1 and WP_014905121.1 and WP_014905122.1 and WP_014905123.1.
- CO2 [periplasm] <-> CO2 [cytosol]. CO2 transporter via diffusion (periplasm), spontaneous (no gene).
- L-Carnitine [periplasm] + H+ [periplasm] <-> L-Carnitine [cytosol] + H+ [cytosol]. L-carnitine outward transport (H+ antiport), no gene assigned.
- Gamma-butyrobetaine [cytosol] + L-Carnitine [periplasm] -> L-Carnitine [cytosol] + Gamma-butyrobetaine [periplasm]. Carnitine/butyrobetaine antiporter (periplasm), encoded by WP_014903194.1.
- D-Alanine [periplasm] + H+ [periplasm] -> D-Alanine [cytosol] + H+ [cytosol]. D-alanine transport in via proton symport (periplasm), no gene assigned.
- H+ [periplasm] + D-Lactate [periplasm] <-> H+ [cytosol] + D-Lactate [cytosol]. D-lactate transport via proton symport (periplasm), encoded by WP_014902032.1 or WP_014903962.1.
- Ethanol [periplasm] <-> Ethanol [cytosol]. Ethanol reversible transport via diffusion (periplasm), spontaneous (no gene).
- ATP [cytosol] + Coenzyme A [cytosol] + H+ [periplasm] + Isobutyrate [periplasm] -> AMP [cytosol] + H+ [cytosol] + Diphosphate [cytosol] + Isobutyryl-CoA [cytosol]. Fatty-acid--CoA ligase (isobutanoate transport via vectoral Co-A coupling), encoded by WP_014904851.1.
- ATP [cytosol] + Coenzyme A [cytosol] + Butyrate (n-C4:0) [periplasm] + H+ [periplasm] -> AMP [cytosol] + Butanoyl-CoA [cytosol] + H+ [cytosol] + Diphosphate [cytosol]. Fatty-acid--CoA ligase (butanoate transport via vectoral Co-A coupling), encoded by WP_014904851.1.
- ATP [cytosol] + Coenzyme A [cytosol] + H+ [periplasm] + 3-Methylbutanoic acid [periplasm] -> AMP [cytosol] + H+ [cytosol] + Diphosphate [cytosol] + Isovaleryl-CoA [cytosol]. Fatty-acid--CoA ligase (isovalerate transport via vectoral Co-A coupling), encoded by WP_014904851.1.
- Formaldehyde [periplasm] <-> Formaldehyde [cytosol]. Formaldehyde transport via diffusion (periplasm), spontaneous (no gene).
- GTP [cytosol] + H2O [cytosol] + Fe2+ [periplasm] -> Fe2+ [cytosol] + GDP [cytosol] + H+ [cytosol] + Phosphate [cytosol]. Iron (II) transport via ABC system (GTP) (periplasm), encoded by WP_014904471.1.
- GTP [cytosol] + H2O [cytosol] + Fe3+ [periplasm] -> Fe3+ [cytosol] + GDP [cytosol] + H+ [cytosol] + Phosphate [cytosol]. Iron (III) transport via ABC system (GTP) (periplasm), encoded by WP_014904471.1.
- Glycolate [periplasm] + H+ [periplasm] <-> Glycolate [cytosol] + H+ [cytosol]. Glycolate transport via proton symport, reversible (periplasm), encoded by WP_014902032.1 or WP_014903962.1.
- Glycerol [cytosol] <-> Glycerol [periplasm]. Glycerol transport via channel (periplasm), spontaneous (no gene).
- H2O [periplasm] <-> H2O [cytosol]. H2O transport via diffusion (periplasm), spontaneous (no gene).
- Hydrogen sulfide [cytosol] -> Hydrogen sulfide [periplasm]. H2s transport (periplasm), spontaneous (no gene).
- H2 [periplasm] <-> H2 [cytosol]. Hydrogen transport diffusion (periplasm), spontaneous (no gene).
- ATP [cytosol] + H2O [cytosol] + L-Isoleucine [periplasm] -> ADP [cytosol] + H+ [cytosol] + L-Isoleucine [cytosol] + Phosphate [cytosol]. L-isoleucine transport via ABC system (periplasm), encoded by WP_014904327.1 and WP_014904328.1 and WP_014904329.1 and WP_014904822.1 and WP_014905347.1.
- ATP [cytosol] + H2O [cytosol] + L-Leucine [periplasm] -> ADP [cytosol] + H+ [cytosol] + L-Leucine [cytosol] + Phosphate [cytosol]. L-leucine transport via ABC system (periplasm), encoded by WP_014904327.1 and WP_014904328.1 and WP_014904329.1 and WP_014904822.1 and WP_014905347.1.
- H+ [periplasm] + Lipoate [periplasm] -> H+ [cytosol] + Lipoate [cytosol]. Lipoate transport via proton symport (periplasm), no gene assigned.
- H+ [periplasm] + L-Lactate [periplasm] <-> H+ [cytosol] + L-Lactate [cytosol]. L-lactate reversible transport via proton symport (periplasm), encoded by WP_014902032.1 or WP_014903962.1.
- Melibiose [cytosol] + H+ [periplasm] -> H+ [cytosol] + Melibiose [periplasm]. Melibiose transport in via antiport (periplasm), no gene assigned.
- Methanol [periplasm] <-> Methanol [cytosol]. Methanol reversible transport via diffusion (periplasm), spontaneous (no gene).
- Nitrogen [periplasm] <-> Nitrogen [cytosol]. Nitrogen exchange, diffusion (periplasm), no gene assigned.
- H+ [periplasm] + Nitrate [periplasm] -> H+ [cytosol] + Nitrate [cytosol]. Nitrate transport in via proton symport (periplasm), no gene assigned.
- ATP [cytosol] + H2O [cytosol] + 1,2-ditetradec-7-enoyl-sn-glycerol 3-phosphate [cytosol] -> ADP [cytosol] + H+ [cytosol] + Phosphate [cytosol] + 1,2-ditetradec-7-enoyl-sn-glycerol 3-phosphate [periplasm]. Phosphatidate transport via ABC system (n-C14:1, periplasm), encoded by WP_014901703.1 or WP_014902618.1 or WP_014902976.1.
- ATP [cytosol] + H2O [cytosol] + 1,2-dioctadec-11-enoyl-sn-glycerol 3-phosphate [cytosol] -> ADP [cytosol] + H+ [cytosol] + Phosphate [cytosol] + 1,2-dioctadec-11-enoyl-sn-glycerol 3-phosphate [periplasm]. Phosphatidate transport via ABC system (n-C18:1, periplasm), encoded by WP_014901703.1 or WP_014902618.1 or WP_014902976.1.
- Sodium [periplasm] + Phenylacetic acid [periplasm] <-> Sodium [cytosol] + Phenylacetic acid [cytosol]. Phenylacetic acid transport via sodium symport MSF, no gene assigned.
- ATP [cytosol] + H2O [cytosol] + Phosphatidylethanolamine (didodecanoyl, n-C12:0) [cytosol] -> ADP [cytosol] + H+ [cytosol] + Phosphate [cytosol] + Phosphatidylethanolamine (didodecanoyl, n-C12:0) [periplasm]. Phosphatidylethanolamine transport via ABC system (n-C12:0, periplasm), encoded by WP_014901703.1 or WP_014902618.1 or WP_014902975.1 or WP_014902976.1.
- ATP [cytosol] + H2O [cytosol] + Phosphatidylethanolamine (ditetradecanoyl, n-C14:0) [cytosol] -> ADP [cytosol] + H+ [cytosol] + Phosphate [cytosol] + Phosphatidylethanolamine (ditetradecanoyl, n-C14:0) [periplasm]. Phosphatidylethanolamine transport via ABC system (n-C14:0, periplasm), encoded by WP_014901703.1 or WP_014902618.1 or WP_014902976.1.
- ATP [cytosol] + H2O [cytosol] + Phosphatidylethanolamine (ditetradec-7-enoyl, n-C14:1) [cytosol] -> ADP [cytosol] + H+ [cytosol] + Phosphate [cytosol] + Phosphatidylethanolamine (ditetradec-7-enoyl, n-C14:1) [periplasm]. Phosphatidylethanolamine transport via ABC system (n-C14:1, periplasm), encoded by WP_014901703.1 or WP_014902618.1 or WP_014902976.1.
- ATP [cytosol] + H2O [cytosol] + Phosphatidylethanolamine (dihexadecanoyl, n-C16:0) [cytosol] -> ADP [cytosol] + H+ [cytosol] + Phosphate [cytosol] + Phosphatidylethanolamine (dihexadecanoyl, n-C16:0) [periplasm]. Phosphatidylethanolamine transport via ABC system (n-C16:0, periplasm), encoded by WP_014901703.1 or WP_014902618.1 or WP_014902975.1 or WP_014902976.1.
- ATP [cytosol] + H2O [cytosol] + Phosphatidylethanolamine (dihexadec-9enoyl, n-C16:1) [cytosol] -> ADP [cytosol] + H+ [cytosol] + Phosphate [cytosol] + Phosphatidylethanolamine (dihexadec-9enoyl, n-C16:1) [periplasm]. Phosphatidylethanolamine transport via ABC system (n-C16:1, periplasm), encoded by WP_014901703.1 or WP_014902618.1 or WP_014902975.1 or WP_014902976.1.
- ATP [cytosol] + H2O [cytosol] + Phosphatidylethanolamine (dioctadecanoyl, n-C18:0) [cytosol] -> ADP [cytosol] + H+ [cytosol] + Phosphate [cytosol] + Phosphatidylethanolamine (dioctadecanoyl, n-C18:0) [periplasm]. Phosphatidylethanolamine transport via ABC system (n-C18:0, periplasm), encoded by WP_014901703.1 or WP_014902618.1 or WP_014902975.1 or WP_014902976.1.
- ATP [cytosol] + H2O [cytosol] + Phosphatidylethanolamine (dioctadec-11-enoyl, n-C18:1) [cytosol] -> ADP [cytosol] + H+ [cytosol] + Phosphate [cytosol] + Phosphatidylethanolamine (dioctadec-11-enoyl, n-C18:1) [periplasm]. Phosphatidylethanolamine transport via ABC system (n-C18:1, periplasm), encoded by WP_014901703.1 or WP_014902618.1 or WP_014902975.1 or WP_014902976.1.
- ATP [cytosol] + H2O [cytosol] + Phosphatidylglycerol (didodecanoyl, n-C12:0) [cytosol] -> ADP [cytosol] + H+ [cytosol] + Phosphate [cytosol] + Phosphatidylglycerol (didodecanoyl, n-C12:0) [periplasm]. Phosphatidylglycerol transport via ABC system (n-C12:0, periplasm), encoded by WP_014901703.1 or WP_014902618.1 or WP_014902976.1.
- ATP [cytosol] + H2O [cytosol] + Phosphatidylglycerol (ditetradecanoyl, n-C14:0) [cytosol] -> ADP [cytosol] + H+ [cytosol] + Phosphate [cytosol] + Phosphatidylglycerol (ditetradecanoyl, n-C14:0) [periplasm]. Phosphatidylglycerol transport via ABC system (n-C14:0, periplasm), encoded by WP_014901703.1 or WP_014902618.1 or WP_014902976.1.
- ATP [cytosol] + H2O [cytosol] + Phosphatidylglycerol (ditetradec-7-enoyl, n-C14:1) [cytosol] -> ADP [cytosol] + H+ [cytosol] + Phosphate [cytosol] + Phosphatidylglycerol (ditetradec-7-enoyl, n-C14:1) [periplasm]. Phosphatidylglycerol transport via ABC system (n-C14:1, periplasm), encoded by WP_014901703.1 or WP_014902618.1 or WP_014902976.1.
- ATP [cytosol] + H2O [cytosol] + Phosphatidylglycerol (dihexadecanoyl, n-C16:0) [cytosol] -> ADP [cytosol] + H+ [cytosol] + Phosphate [cytosol] + Phosphatidylglycerol (dihexadecanoyl, n-C16:0) [periplasm]. Phosphatidylglycerol transport via ABC system (n-C16:0, periplasm), encoded by WP_014901703.1 or WP_014902618.1 or WP_014902976.1.
- ATP [cytosol] + H2O [cytosol] + Phosphatidylglycerol (dihexadec-9-enoyl, n-C16:1) [cytosol] -> ADP [cytosol] + H+ [cytosol] + Phosphate [cytosol] + Phosphatidylglycerol (dihexadec-9-enoyl, n-C16:1) [periplasm]. Phosphatidylglycerol transport via ABC system (n-C16:1, periplasm), encoded by WP_014901703.1 or WP_014902618.1 or WP_014902976.1.
- ATP [cytosol] + H2O [cytosol] + Phosphatidylglycerol (dioctadecanoyl, n-C18:0) [cytosol] -> ADP [cytosol] + H+ [cytosol] + Phosphate [cytosol] + Phosphatidylglycerol (dioctadecanoyl, n-C18:0) [periplasm]. Phosphatidylglycerol transport via ABC system (n-C18:0, periplasm), encoded by WP_014901703.1 or WP_014902618.1 or WP_014902976.1.
- ATP [cytosol] + H2O [cytosol] + Phosphatidylglycerol (dioctadec-11-enoyl, n-C18:1) [cytosol] -> ADP [cytosol] + H+ [cytosol] + Phosphate [cytosol] + Phosphatidylglycerol (dioctadec-11-enoyl, n-C18:1) [periplasm]. Phosphatidylglycerol transport via ABC system (n-C18:1, periplasm), encoded by WP_014901703.1 or WP_014902618.1 or WP_014902976.1.
- ATP [cytosol] + H2O [cytosol] + Phosphatidylglycerophosphate (didodecanoyl, n-C12:0) [cytosol] -> ADP [cytosol] + H+ [cytosol] + Phosphate [cytosol] + Phosphatidylglycerophosphate (didodecanoyl, n-C12:0) [periplasm]. Phosphatidylglycerophosphate transport via ABC system (n-C12:0, periplasm), encoded by WP_014901703.1 or WP_014902618.1 or WP_014902975.1 or WP_014902976.1.
- ATP [cytosol] + H2O [cytosol] + Phosphatidylglycerophosphate (ditetradecanoyl, n-C14:0) [cytosol] -> ADP [cytosol] + H+ [cytosol] + Phosphate [cytosol] + Phosphatidylglycerophosphate (ditetradecanoyl, n-C14:0) [periplasm]. Phosphatidylglycerophosphate transport via ABC system (n-C14:0, periplasm), encoded by WP_014901703.1 or WP_014902618.1 or WP_014902976.1.
- ATP [cytosol] + H2O [cytosol] + Phosphatidylglycerophosphate (dihexadecanoyl, n-C16:0) [cytosol] -> ADP [cytosol] + H+ [cytosol] + Phosphate [cytosol] + Phosphatidylglycerophosphate (dihexadecanoyl, n-C16:0) [periplasm]. Phosphatidylglycerophosphate transport via ABC system (n-C16:0, periplasm), encoded by WP_014901703.1 or WP_014902618.1 or WP_014902975.1 or WP_014902976.1.
- ATP [cytosol] + H2O [cytosol] + Phosphatidylglycerophosphate (dihexadec-9-enoyl, n-C16:1) [cytosol] -> ADP [cytosol] + H+ [cytosol] + Phosphate [cytosol] + Phosphatidylglycerophosphate (dihexadec-9-enoyl, n-C16:1) [periplasm]. Phosphatidylglycerophosphate transport via ABC system (n-C16:1, periplasm), encoded by WP_014901703.1 or WP_014902618.1 or WP_014902975.1 or WP_014902976.1.
- ATP [cytosol] + H2O [cytosol] + Phosphatidylglycerophosphate (dioctadecanoyl, n-C18:0) [cytosol] -> ADP [cytosol] + H+ [cytosol] + Phosphate [cytosol] + Phosphatidylglycerophosphate (dioctadecanoyl, n-C18:0) [periplasm]. Phosphatidylglycerophosphate transport via ABC system (n-C18:0, periplasm), encoded by WP_014901703.1 or WP_014902618.1 or WP_014902975.1 or WP_014902976.1.
- ATP [cytosol] + H2O [cytosol] + Phosphatidylglycerophosphate (dioctadec-11-enoyl, n-C18:1) [cytosol] -> ADP [cytosol] + H+ [cytosol] + Phosphate [cytosol] + Phosphatidylglycerophosphate (dioctadec-11-enoyl, n-C18:1) [periplasm]. Phosphatidylglycerophosphate transport via ABC system (n-C18:1, periplasm), encoded by WP_014901703.1 or WP_014902618.1 or WP_014902975.1 or WP_014902976.1.
- ATP [cytosol] + H2O [cytosol] + Protoheme [cytosol] -> ADP [cytosol] + H+ [cytosol] + Phosphate [cytosol] + Protoheme [periplasm]. Protoheme transport via ABC system (periplasm) (EC 3.6.3.41), encoded by WP_014901874.1 and WP_014901877.1 and WP_085931653.1.
- 3 Sodium [periplasm] + Phosphate [periplasm] -> 3 Sodium [cytosol] + Phosphate [cytosol]. Phosphate transport in via three Na+ symporter (periplasm), encoded by WP_014905221.1.
- Sodium [periplasm] + Propionate (n-C3:0) [periplasm] -> Sodium [cytosol] + Propionate (n-C3:0) [cytosol]. Na+/Propionate symporter (periplasm), no gene assigned.
- ATP [cytosol] + H2O [cytosol] + L-Prolinylglycine [periplasm] -> ADP [cytosol] + H+ [cytosol] + Phosphate [cytosol] + L-Prolinylglycine [cytosol]. L-Prolinylglycine (Pro-Gly) transport via ABC system (periplasm), encoded by WP_014903870.1 and WP_014905119.1 and WP_014905121.1 and WP_014905122.1 and WP_014905123.1.
- ATP [cytosol] + H2O [cytosol] + Putrescine [periplasm] -> ADP [cytosol] + H+ [cytosol] + Phosphate [cytosol] + Putrescine [cytosol]. Putrescine transport via ABC system (periplasm) (EC 3.6.3.31), encoded by WP_014905216.1.
- ATP [cytosol] + H2O [cytosol] + D-Ribose [periplasm] -> ADP [cytosol] + H+ [cytosol] + Phosphate [cytosol] + D-Ribose [cytosol]. D-ribose transport via ABC system (periplasm) (EC 3.6.3.17), encoded by WP_014903102.1 or (WP_014903115.1 and WP_014903721.1 and WP_014904342.1).
- H+ [periplasm] + L-Serine [periplasm] <-> H+ [cytosol] + L-Serine [cytosol]. L-serine reversible transport via proton symport (periplasm), no gene assigned.
- Sodium [periplasm] + L-Serine [periplasm] -> Sodium [cytosol] + L-Serine [cytosol]. L-serine via sodium symport (periplasm), encoded by WP_014902177.1.
- H+ [periplasm] + 4-Hydroxybenzoate [periplasm] <-> 4-Hydroxybenzoate [cytosol] + H+ [cytosol]. UHBZ1t LPAREN pp RPAREN, no gene assigned.
- H+ [periplasm] + Uracil [periplasm] -> H+ [cytosol] + Uracil [cytosol]. Uracil transport in via proton symport (periplasm), encoded by WP_014904527.1.
- ATP [cytosol] + H2O [cytosol] + L-Valine [periplasm] -> ADP [cytosol] + H+ [cytosol] + Phosphate [cytosol] + L-Valine [cytosol]. L-valine transport via ABC system (periplasm), encoded by WP_014904327.1 and WP_014904328.1 and WP_014904329.1 and WP_014904822.1 and WP_014905347.1.
- H+ [periplasm] + Arsenate [periplasm] <-> Arsenate [cytosol] + H+ [cytosol]. Arsenate reversible transport via symport (periplasm), encoded by WP_014904938.1.
- Arsenate [cytosol] + Sodium [periplasm] -> Sodium [cytosol] + Arsenate [periplasm]. Arsenate transporter via sodium antiport (periplasm), encoded by WP_014903132.1.
- D-Carnitine [periplasm] + H+ [periplasm] <-> D-Carnitine [cytosol] + H+ [cytosol]. D-carnitine outward transport (H+ antiport), no gene assigned.
- D-Carnitine [cytosol] + L-Carnitine [periplasm] -> L-Carnitine [cytosol] + D-Carnitine [periplasm]. L-carnitine/D-carnitine antiporter (periplasm), encoded by WP_014903194.1.
- ATP [cytosol] + H2O [cytosol] + L-Cysteine [periplasm] -> ADP [cytosol] + L-Cysteine [cytosol] + H+ [cytosol] + Phosphate [cytosol]. L-cysteine uptake via ABC system (periplasm) (EC 3.6.3.21), encoded by WP_014904422.1 and WP_014905247.1 and WP_042334723.1.
- L-Cysteine [cytosol] -> L-Cysteine [periplasm]. L-cysteine export via facilitated transport, encoded by WP_014904031.1 or WP_014905130.1.
- ATP [cytosol] + Reduced glutathione [cytosol] + H2O [cytosol] -> ADP [cytosol] + H+ [cytosol] + Phosphate [cytosol] + Reduced glutathione [periplasm]. Glutathione export via ABC system (cytoplasm to periplasm), encoded by WP_014902731.1.
- ATP [cytosol] + H2O [cytosol] + Reduced glutathione [periplasm] -> ADP [cytosol] + Reduced glutathione [cytosol] + H+ [cytosol] + Phosphate [cytosol]. Reduced glutathione via ABC system (periplasm), no gene assigned.
- H+ [cytosol] + Indole [cytosol] -> H+ [periplasm] + Indole [periplasm]. Indole transport via proton symport, irreversible (periplasm), encoded by WP_014902308.1 or (WP_014902845.1 and WP_014902846.1).
- H+ [periplasm] + Indole [periplasm] <-> H+ [cytosol] + Indole [cytosol]. Indole transport via proton symport, reversible (periplasm), no gene assigned.
- ATP [cytosol] + H2O [cytosol] + L-Lysine [periplasm] -> ADP [cytosol] + H+ [cytosol] + L-Lysine [cytosol] + Phosphate [cytosol]. L-lysine transport via ABC system (periplasm) (EC 3.6.3.21), encoded by WP_014905246.1 and WP_014905247.1.
- L-Lysine [cytosol] + H+ [periplasm] -> H+ [cytosol] + L-Lysine [periplasm]. L-lysine transport out via proton antiport (cytoplasm to periplasm), encoded by WP_014905318.1.
- L-Threonine [cytosol] + H+ [periplasm] -> H+ [cytosol] + L-Threonine [periplasm]. L-threonine efflux transport via proton antiport (periplasm), encoded by WP_014902839.1 or WP_014903029.1.
- Sodium [periplasm] + L-Threonine [periplasm] -> Sodium [cytosol] + L-Threonine [cytosol]. L-threonine  via sodium symport (periplasm), encoded by WP_014902177.1.

Genes: WP_014903521.1, WP_014904248.1, WP_014902241.1, WP_014903870.1, WP_014905119.1, WP_014905121.1, WP_014905122.1, WP_014905123.1, WP_014905246.1, WP_014905247.1, WP_014903132.1, WP_014902593.1, WP_014904938.1, WP_014901441.1, WP_014903194.1, WP_014904422.1, WP_042334723.1, WP_014904031.1, WP_014905130.1, WP_014902032.1, WP_014903962.1, WP_014904851.1, WP_014904471.1, WP_014902731.1, WP_014904327.1, WP_014904328.1, WP_014904329.1, WP_014904822.1, WP_014905347.1, WP_014902308.1, WP_014902845.1, WP_014902846.1, WP_014905318.1, WP_014901703.1, WP_014902618.1, WP_014902976.1, WP_014902975.1, WP_014901874.1, WP_014901877.1, WP_085931653.1, WP_014905221.1, WP_014905216.1, WP_014903102.1, WP_014903115.1, WP_014903721.1, WP_014904342.1, WP_014902177.1, WP_014902839.1, WP_014903029.1, WP_014904527.1